Menaquinone biosynthesis in Sapientia aquatica

Class: Quinol/quinone metabolism. Proteins placed by automatic annotation (unreviewed entries).

Sub-pathway: menaquinol from 1,4-dihydroxy-2-naphthoate
Step 2 of 2: demethylmenaquinone methyltransferase (EC 2.1.1.163); 2-methoxy-6-polyprenyl-1,4-benzoquinol methylase (EC 2.1.1.201). Genes: ubiE (E2I14_12385, A0A4R5VZZ0)
  a 2-demethylmenaquinol + S-adenosyl-L-methionine = a menaquinol + S-adenosyl-L-homocysteine + H(+) [RHEA:42640]
  a 2-methoxy-6-(all-trans-polyprenyl)benzene-1,4-diol + S-adenosyl-L-methionine = a 5-methoxy-2-methyl-3-(all-trans-polyprenyl)benzene-1,4-diol + S-adenosyl-L-homocysteine + H(+) [RHEA:28286]
